Organism: Puniceispirillum marinum (SeqCode). Proteins placed by automatic annotation (unreviewed entries).

Sub-pathway: D-glycero-alpha-D-manno-heptose 7-phosphate and D-glycero-beta-D-manno-heptose 7-phosphate from sedoheptulose 7-phosphate
Step 1 of 1: D-sedoheptulose-7-phosphate isomerase (EC 5.3.1.28). Genes: gmhA (SAR116_1672, D5BUG8)
  2 D-sedoheptulose 7-phosphate = D-glycero-alpha-D-manno-heptose 7-phosphate + D-glycero-beta-D-manno-heptose 7-phosphate [RHEA:27489]

Pathway: D-glycero-D-manno-heptose 7-phosphate biosynthesis (carbohydrate biosynthesis) in Puniceispirillum marinum (SeqCode).
